Organism: Ananas comosus
Source: MapMan bin assignment (PLAZA 5.0)

Type-II (6):
- Aco001291
- Aco008494
- Aco009143
- LOC109712384 (external alternative NAD(P)H-ubiquinone oxidoreductase B3, mitochondrial-like)
- LOC109718071 (external alternative NAD(P)H-ubiquinone oxidoreductase B1, mitochondrial-like)
- LOC109728438 (internal alternative NAD(P)H-ubiquinone oxidoreductase A1, mitochondrial-like)

Oxidase (1):
- LOC109713838 (ubiquinol oxidase 1a, mitochondrial)

Mitochondrial uncoupling protein (2):
LOC109719084, LOC109709223

MapMan bin: Cellular respiration > oxidative phosphorylation > alternative NAD(P)H dehydrogenase activities
Identifier: 2.4.2
Parent bin: Cellular respiration > oxidative phosphorylation
Child terms with annotated genes: Cellular respiration > oxidative phosphorylation > alternative NAD(P)H dehydrogenase activities > type-II NAD(P)H dehydrogenase activities (6); Cellular respiration > oxidative phosphorylation > alternative NAD(P)H dehydrogenase activities > alternative oxidase (AOx) (1); Cellular respiration > oxidative phosphorylation > alternative NAD(P)H dehydrogenase activities > mitochondrial uncoupling protein (PUMP) (2)
